CMP-3-deoxy-D-manno-octulosonate biosynthesis in Segatella copri DSM 18205

Class: Nucleotide-sugar biosynthesis. Proteins placed by automatic annotation (unreviewed entries).

Sub-pathway: CMP-3-deoxy-D-manno-octulosonate from 3-deoxy-D-manno-octulosonate and CTP
Step 1 of 1: 3-deoxy-manno-octulosonate cytidylyltransferase (EC 2.7.7.38). Genes: kdsB (PREVCOP_03992, D1P9R2)
  3-deoxy-alpha-D-manno-oct-2-ulosonate + CTP = CMP-3-deoxy-beta-D-manno-octulosonate + diphosphate [RHEA:23448]
